# Nucleotide metabolism > purines

Organism: Lolium perenne
Source: MapMan bin assignment (PLAZA 5.0)

Nucleotide metabolism > purines > ribonucleotide (RN) anabolism (16):
V3.Lp_chr1_0G16380, V3.Lp_chr1_0G8476, V3.Lp_chr2_0G14952, V3.Lp_chr3_0G20616, V3.Lp_chr3_0G8038, V3.Lp_chr3_0G8102, V3.Lp_chr4_0G1068, V3.Lp_chr4_0G10854, V3.Lp_chr4_0G2168, V3.Lp_chr4_0G21728, V3.Lp_chr4_0G25440, V3.Lp_chr4_0G7526, V3.Lp_chr5_0G14652, V3.Lp_chr6_0G18112, V3.Lp_chr7_0.1G3526, V3.Lp_chr7_0.1G7274

Nucleotide metabolism > purines > GMP biosynthesis (5):
- V3.Lp_chr2_0G2380
- V3.Lp_chr2_0G582
- V3.Lp_chr4_0G4422
- V3.Lp_chr1_0G11684
- V3.Lp_chr3_0G468

Nucleotide metabolism > purines > salvage pathway (5):
- V3.Lp_chr1_0G4982
- V3.Lp_chr2_0G17362
- V3.Lp_chr2_0G17958
- V3.Lp_chr6_0G10406
- V3.Lp_chr6_0G11836

Nucleotide metabolism > purines > phosphotransfers (10):
- V3.Lp_chr4_0G14358
- V3.Lp_chr4_0G27278
- V3.Lp_chr5_0G13894
- V3.Lp_chr5_0G6308
- V3.Lp_chr5_0G5150
- V3.Lp_chr7_0.1G7926
- V3.Lp_chr7_0.1G7694
- V3.Lp_chr2_0G24060
- V3.Lp_chr7_0.1G10128
- V3.Lp_chr4_0G21572

Nucleotide metabolism > purines > catabolism (11):
- V3.Lp_chr4_0G17122
- V3.Lp_chr7_0.1G4600
- V3.Lp_chr4_0G18064
- V3.Lp_chr3_0G20272
- V3.Lp_chr2_0G8426
- V3.Lp_chr7_0.1G11468
- V3.Lp_chr4_0G1918
- V3.Lp_chr5_0G18826
- V3.Lp_chr5_0G1466
- V3.Lp_chr4_0G4594
- V3.Lp_chr3_0G7702

Nucleotide metabolism > purines > extracellular ATP (9):
V3.Lp_chr1_0G12680, V3.Lp_chr1_0G12766, V3.Lp_chr1_0G12768, V3.Lp_chr1_0G15576, V3.Lp_chr2_0G6992, V3.Lp_chr4_0G10068, V3.Lp_chr4_0G18886, V3.Lp_chr6_0G8620, V3.Lp_chr7_0.1G5472

Identifier: 6.1
Parent bin: Nucleotide metabolism
Child terms with annotated genes: Nucleotide metabolism > purines > ribonucleotide (RN) anabolism (16); Nucleotide metabolism > purines > GMP biosynthesis (5); Nucleotide metabolism > purines > salvage pathway (5); Nucleotide metabolism > purines > phosphotransfers (10); Nucleotide metabolism > purines > catabolism (11); Nucleotide metabolism > purines > extracellular ATP (9)
